EMBL GEMs Pelagicola litorisediminis CECT 8287: Glycine, serine, alanine, and threonine metabolism
Organism: Pelagicola litorisediminis CECT 8287
4 reactions and 4 genes.
The model file names no subsystems; reactions are grouped by the subsystem or pathway that their identifiers have in BiGG, VMH, KEGG or MetaCyc, so a group may be only a fragment of its pathway.

1. Glycine C acetyltransferase  irreversible, EC 2.3.1.37
   L-2-Amino-3-oxobutanoate + CoA → Acetyl-CoA + Glycine  (cytosol)
   Genes: WP_085891017.1

2. HSDx, EC 1.1.1.3
   L-Homoserine + NAD+ ⇌ L-Aspartate 4-semialdehyde + H+ + NADH  (cytosol)
   Genes: WP_085891736.1

3. L-allo-Threonine Aldolase, EC 4.1.2.5
   L-Allo-threonine → Acetaldehyde + Glycine  (cytosol)
   Genes: WP_085891362.1 or WP_085892150.1

4. Threonine aldolase, EC 4.1.2.5
   L-Threonine → Acetaldehyde + Glycine  (cytosol)
   Genes: WP_085891362.1 or WP_085892150.1